Peptidoglycan biosynthesis in Chitinophaga parva

Class: Cell wall biogenesis. Proteins placed by automatic annotation (unreviewed entries).

Member: D-alanine--D-alanine ligase (EC 6.3.2.4). Genes: ddl (DCC81_20695, A0A2T7BCP0)
  2 D-alanine + ATP = D-alanyl-D-alanine + ADP + phosphate + H(+) [RHEA:11224]
Member: UDP-N-acetylmuramate dehydrogenase (EC 1.3.1.98). Genes: murB (DCC81_08895, A0A2T7BPE2)
  UDP-N-acetyl-alpha-D-muramate + NADP(+) = UDP-N-acetyl-3-O-(1-carboxyvinyl)-alpha-D-glucosamine + NADPH + H(+) [RHEA:12248]
Member: glutamate racemase (EC 5.1.1.3). Genes: murI (DCC81_09175, A0A2T7BPJ3)
  L-glutamate = D-glutamate [RHEA:12813]
Member: UDP-N-acetylmuramoyl-L-alanine--D-glutamate ligase (EC 6.3.2.9). Genes: murD (DCC81_07035, A0A2T7BNL5)
  UDP-N-acetyl-alpha-D-muramoyl-L-alanine + D-glutamate + ATP = UDP-N-acetyl-alpha-D-muramoyl-L-alanyl-D-glutamate + ADP + phosphate + H(+) [RHEA:16429]
Member: UDP-N-acetylglucosamine 1-carboxyvinyltransferase (EC 2.5.1.7). Genes: murA (DCC81_01495, A0A2T7BKI2)
  phosphoenolpyruvate + UDP-N-acetyl-alpha-D-glucosamine = UDP-N-acetyl-3-O-(1-carboxyvinyl)-alpha-D-glucosamine + phosphate [RHEA:18681]
Member: UDP-N-acetylmuramate--L-alanine ligase (EC 6.3.2.8). Genes: murC (DCC81_07020, A0A2T7BNF4)
  UDP-N-acetyl-alpha-D-muramate + L-alanine + ATP = UDP-N-acetyl-alpha-D-muramoyl-L-alanine + ADP + phosphate + H(+) [RHEA:23372]
Member: UDP-N-acetylmuramoyl-L-alanyl-D-glutamate--2,6-diaminopimelate ligase (EC 6.3.2.13). Genes: murE (DCC81_07045, A0A2T7BNG6)
  UDP-N-acetyl-alpha-D-muramoyl-L-alanyl-D-glutamate + meso-2,6-diaminopimelate + ATP = UDP-N-acetyl-alpha-D-muramoyl-L-alanyl-gamma-D-glutamyl-meso-2,6-diaminopimelate + ADP + phosphate + H(+) [RHEA:23676]
Member: peptidoglycan glycosyltransferase (EC 2.4.99.28). Genes: mtgA (DCC81_02780, A0A2T7BL76)
  [GlcNAc-(1->4)-Mur2Ac(oyl-L-Ala-gamma-D-Glu-L-Lys-D-Ala-D-Ala)](n)-di-trans,octa-cis-undecaprenyl diphosphate + beta-D-GlcNAc-(1->4)-Mur2Ac(oyl-L-Ala-gamma-D-Glu-L-Lys-D-Ala-D-Ala)-di-trans,octa-cis-undecaprenyl diphosphate = [GlcNAc-(1->4)-Mur2Ac(oyl-L-Ala-gamma-D-Glu-L-Lys-D-Ala-D-Ala)](n+1)-di-trans,octa-cis-undecaprenyl diphosphate + di-trans,octa-cis-undecaprenyl diphosphate + H(+) [RHEA:23708]
Member: UDP-N-acetylmuramoyl-tripeptide--D-alanyl-D-alanine ligase (EC 6.3.2.10). Genes: murF (DCC81_05475, A0A2T7BMN6)
  D-alanyl-D-alanine + UDP-N-acetyl-alpha-D-muramoyl-L-alanyl-gamma-D-glutamyl-meso-2,6-diaminopimelate + ATP = UDP-N-acetyl-alpha-D-muramoyl-L-alanyl-gamma-D-glutamyl-meso-2,6-diaminopimeloyl-D-alanyl-D-alanine + ADP + phosphate + H(+) [RHEA:28374]
Member: phospho-N-acetylmuramoyl-pentapeptide-transferase (EC 2.7.8.13). Genes: mraY (DCC81_07040, A0A2T7BNG8)
  UDP-N-acetyl-alpha-D-muramoyl-L-alanyl-gamma-D-glutamyl-meso-2,6-diaminopimeloyl-D-alanyl-D-alanine + di-trans,octa-cis-undecaprenyl phosphate = di-trans,octa-cis-undecaprenyl diphospho-N-acetyl-alpha-D-muramoyl-L-alanyl-D-glutamyl-meso-2,6-diaminopimeloyl-D-alanyl-D-alanine + UMP [RHEA:28386]
Member: undecaprenyldiphospho-muramoylpentapeptide beta-N-acetylglucosaminyltransferase (EC 2.4.1.227). Genes: murG (DCC81_07025, A0A2T7BNH8)
  di-trans,octa-cis-undecaprenyl diphospho-N-acetyl-alpha-D-muramoyl-L-alanyl-D-glutamyl-meso-2,6-diaminopimeloyl-D-alanyl-D-alanine + UDP-N-acetyl-alpha-D-glucosamine = di-trans,octa-cis-undecaprenyl diphospho-[N-acetyl-alpha-D-glucosaminyl-(1->4)]-N-acetyl-alpha-D-muramoyl-L-alanyl-D-glutamyl-meso-2,6-diaminopimeloyl-D-alanyl-D-alanine + UDP + H(+) [RHEA:31227]
Other members. Genes: DCC81_17270 (A0A2T7BJK3), DCC81_01755 (A0A2T7BKM8), DCC81_01875 (A0A2T7BKQ6), DCC81_08770 (A0A2T7BPC8), DCC81_09960 (A0A2T7BQ35)
